Organism: Peucedramus taeniatus. Proteins placed by automatic annotation (unreviewed entries).

Member: sphingomyelin phosphodiesterase (EC 3.1.4.12). Genes: Smpd3 (PEUTAE_R01020, A0A852FID7)
  a sphingomyelin + H2O = phosphocholine + an N-acylsphing-4-enine + H(+) [RHEA:19253]
  an N-(acyl)-sphingosylphosphocholine + H2O = an N-acyl-sphingoid base + phosphocholine + H(+) [RHEA:45300]
  1-hexadecanoyl-sn-glycero-3-phosphocholine + H2O = 1-hexadecanoyl-sn-glycerol + phosphocholine + H(+) [RHEA:41119]
  1-O-octadecyl-sn-glycero-3-phosphocholine + H2O = 1-O-octadecyl-sn-glycerol + phosphocholine + H(+) [RHEA:39923]
  a sphingosylphosphocholine + H2O = a sphingoid base + phosphocholine + H(+) [RHEA:45296]
  N-(hexadecanoyl)-sphing-4-enine-1-phosphocholine + H2O = N-hexadecanoylsphing-4-enine + phosphocholine + H(+) [RHEA:45644]
  N-(tetracosanoyl)-sphing-4-enine-1-phosphocholine + H2O = N-tetracosanoyl-sphing-4-enine + phosphocholine + H(+) [RHEA:45324]
  N-(15Z-tetracosenoyl)sphing-4-enine-1-phosphocholine + H2O = N-(15Z-tetracosenoyl)-sphing-4-enine + phosphocholine + H(+) [RHEA:45320]
Member: ceramidase (EC 3.5.1.23). Genes: Acer3 (PEUTAE_R05532, A0A852FFX6), Acer2 (PEUTAE_R11446, A0A852FMC6)
  an N-acylsphing-4-enine + H2O = sphing-4-enine + a fatty acid [RHEA:20856]
  N-(9Z-octadecenoyl)-sphing-4-enine + H2O = sphing-4-enine + (9Z)-octadecenoate [RHEA:41299]
  an N-acylsphinganine + H2O = sphinganine + a fatty acid [RHEA:33551]
Member. Genes: Cers6 (PEUTAE_R10226, A0A852EXK5), Cers2 (PEUTAE_R00594, A0A852EXW9), Cers4 (PEUTAE_R01042, A0A852FJ36), Cers5 (PEUTAE_R13572, A0A852FV15)
  sphinganine + octadecanoyl-CoA = N-(octadecanoyl)-sphinganine + CoA + H(+) [RHEA:36547]
Member. Genes: Ugcg (PEUTAE_R12769, A0A852F0K4)
  UDP-alpha-D-xylose + an N-acylsphing-4-enine = a beta-D-xylosyl-(1<->1')-N-acylsphing-4-enine + UDP + H(+) [RHEA:70243]
  N-(9Z-octadecenoyl)-sphing-4-enine + UDP-alpha-D-xylose = beta-D-xylosyl-(1<->1')-N-(9Z-octadecenoyl)-sphing-4-enine + UDP + H(+) [RHEA:70247]
Other members. Genes: Sptssb_0 (PEUTAE_R10985, A0A852G3A9), Sptssb_1 (PEUTAE_R11015, A0A852G4H2)

Pathway: sphingolipid metabolism (lipid metabolism) in Peucedramus taeniatus.
